KBase model GCF_000025625.1: Pentose phosphate pathway
Organism: Natrialba magadii ATCC 43099
13 reactions and 12 genes.
The model file names no subsystems; reactions are grouped by the subsystem or pathway that their identifiers have in BiGG, VMH, KEGG or MetaCyc, so a group may be only a fragment of its pathway.

- GLCN → H2O + 2-keto-3-deoxygluconate in the cytosol. D-gluconate hydro-lyase (2-dehydro-3-deoxy-D-gluconate-forming) (EC 4.2.1.140, 4.2.1.39), encoded by NMAG_RS05530 and NMAG_RS05480 and NMAG_RS18970.
- ATP + 2-keto-3-deoxygluconate ⇌ ADP + H+ + 2-Keto-3-deoxy-6-phosphogluconate in the cytosol. ATP:2-dehydro-3-deoxy-D-gluconate 6-phosphotransferase (EC 2.7.1.178, 2.7.1.45), encoded by kdgK1.
- 2-Keto-3-deoxy-6-phosphogluconate ⇌ Pyruvate + Glyceraldehyde3-phosphate in the cytosol. 2-dehydro-3-deoxy-D-gluconate-6-phosphate D-glyceraldehyde-3-phosphate-lyase (EC 4.1.2.-, 4.1.2.14), encoded by NMAG_RS05490.
- deoxyribose-5-phosphate ⇌ Acetaldehyde + Glyceraldehyde3-phosphate in the cytosol. 2-deoxy-D-ribose-5-phosphate acetaldehyde-lyase (D-glyceraldehyde-3-phosphate-forming) (EC 4.1.2.4), encoded by deoC.
- NAD + beta-D-Glucose ⇌ NADH + H+ + Gluconolactone in the cytosol. beta-D-Glucose:NAD+ 1-oxoreductase (EC 1.1.1.118, 1.1.1.47), encoded by NMAG_RS05485 and NMAG_RS16345.
- NADP + beta-D-Glucose ⇌ NADPH + H+ + Gluconolactone in the cytosol. beta-D-Glucose:NADP+ 1-oxoreductase (EC 1.1.1.119, 1.1.1.47), encoded by NMAG_RS05485 and NMAG_RS16345.
- ATP + D-Ribose ⇌ ADP + H+ + ribose-5-phosphate in the cytosol. ATP:D-ribose 5-phosphotransferase (EC 2.7.1.15), encoded by NMAG_RS14310.
- ribose-5-phosphate ⇌ D-Ribulose5-phosphate in the cytosol. D-ribose-5-phosphate aldose-ketose-isomerase (EC 5.3.1.6), encoded by rpiA.
- ATP + ribose-5-phosphate ⇌ AMP + H+ + PRPP in the cytosol. ATP:D-ribose-5-phosphate diphosphotransferase (EC 2.7.6.1), encoded by NMAG_RS08380.
- ADP + H+ + deoxyribose-5-phosphate ⇌ ATP + Thyminose in the cytosol. Deoxyribokinase (EC 2.7.1.15), encoded by NMAG_RS14310.
- H2O + 6-phospho-D-glucono-1-5-lactone → H+ + 6-Phospho-D-gluconate in the cytosol. 6-Phospho-D-glucono-1,5-lactone lactonohydrolase (EC 3.1.1.31), no gene assigned.
- NADP + 6-Phospho-D-gluconate → NADPH + CO2 + D-Ribulose5-phosphate in the cytosol. 6-Phospho-D-gluconate:NADP+ 2-oxidoreductase (decarboxylating) (EC 1.1.1.351, 1.1.1.44), encoded by gnd.
- D-fructose-6-phosphate + D-Erythrose4-phosphate → Glyceraldehyde3-phosphate + Sedoheptulose7-phosphate in the cytosol. sedoheptulose-7-phosphate:D-glyceraldehyde-3-phosphate glyceronetransferase (EC 2.2.1.2), no gene assigned.

Genes: NMAG_RS05530, NMAG_RS05480, NMAG_RS18970, NMAG_RS05485, NMAG_RS16345, NMAG_RS05490, rpiA, NMAG_RS14310, kdgK1, deoC, NMAG_RS08380, gnd